Organism: Olea europaea
Source: MapMan bin assignment (PLAZA 5.0)

Genes assigned to this bin (2):
- Oeu023056.3
- Oeu046773.1

MapMan bin: Vesicle trafficking > post-Golgi trafficking > clathrin coated vesicle (CCV) machinery > AP-4 vacuole cargo adaptor complex > large subunit epsilon (AP4E)
Identifier: 22.3.1.5.1
Parent bin: Vesicle trafficking > post-Golgi trafficking > clathrin coated vesicle (CCV) machinery > AP-4 vacuole cargo adaptor complex
